MapMan bin: Protein homeostasis > proteolysis > serine-type peptidase activities > mitochondrion Clp-type protease complex > chaperone component ClpX
Species: Oropetium thomaeum
Database: MapMan bin assignment (PLAZA 5.0)
Identifier: 19.4.2.8.2
Parent bin: Protein homeostasis > proteolysis > serine-type peptidase activities > mitochondrion Clp-type protease complex

Genes assigned to this bin (4):
Ot_Chr5_gn36188, Ot_Chr3_g13028, Ot_Chr1_g09224, Ot_Chr1_g02496
